Pyruvate metabolism in Piscicoccus intestinalis NBRC 104926
Subsystem of EMBL GEMs Piscicoccus intestinalis NBRC 104926, a genome-scale metabolic model of Piscicoccus intestinalis NBRC 104926. It holds 12 reactions and 12 genes.
The model file names no subsystems; reactions are grouped by the subsystem or pathway that their identifiers have in BiGG, VMH, KEGG or MetaCyc, so a group may be only a fragment of its pathway.

- Acetate + ATP ⇌ Acetyl phosphate + ADP in the cytosol. Acetate kinase (EC 2.7.2.15), encoded by WP_068433726.1.
- Acetyl-CoA + Phosphate ⇌ Acetyl phosphate + CoA in the cytosol. Phosphotransacetylase (EC 2.3.1.8), encoded by WP_068433724.1 or WP_084343512.1.
- Acetate + ATP + CoA → Acetyl-CoA + AMP + Diphosphate in the cytosol. Acetyl-CoA synthetase (EC 6.2.1.1), encoded by WP_068426764.1 or WP_068428481.1.
- Acetaldehyde + CoA + NAD+ ⇌ Acetyl-CoA + H+ + NADH in the cytosol. Acetaldehyde dehydrogenase (acetylating) (EC 1.2.1.10), encoded by WP_084343789.1.
- Acetyl-CoA + 2 H+ + 2 NADH → CoA + Ethanol + 2 NAD+ in the cytosol. Acetaldehyde dehydrogenase, encoded by WP_084343789.1.
- Ethanol + NAD+ ⇌ Acetaldehyde + H+ + NADH in the cytosol. Alcohol dehydrogenase (ethanol) (EC 1.1.1.71), encoded by WP_068426131.1 or WP_084343789.1 or WP_084343810.1.
- Acetaldehyde + H+ + NADH → Ethanol + NAD+ in the cytosol. Alcohol dehydrogenase  reverse rxn  acetaldehyde   ethanol (EC 1.1.1.71), encoded by WP_068426131.1 or WP_084343789.1.
- Acetol + H+ + NADPH → (S)-Propane-1,2-diol + NADP+ in the cytosol. Aldose reductase (acetol), no gene assigned.
- D-Lactate + NAD+ ⇌ H+ + NADH + Pyruvate in the cytosol. D-lactate dehydrogenase (EC 1.1.1.28), encoded by WP_084343350.1.
- CoA + 2 Flavodoxin semi oxidized + Pyruvate → Acetyl-CoA + CO2 + 2 Flavodoxin reduced + H+ in the cytosol. Pyruvate synthase, encoded by WP_068425720.1.
- H+ + Pyruvate → Acetaldehyde + CO2 in the cytosol. Pyruvate decarboxylase (EC 4.1.1.1), encoded by WP_068433468.1.
- H+ + Oxaloacetate → CO2 + Pyruvate in the cytosol. Oxaloacetate decarboxylase (EC 4.1.1.3), encoded by WP_068431970.1.